# Carbohydrate metabolism > nucleotide sugar biosynthesis > UDP-N-acetylglucosamine biosynthesis > de novo biosynthesis > glucosamine 6-phosphate N-acetyltransferase

Organism: Quercus lobata
Source: MapMan bin assignment (PLAZA 5.0)

Genes assigned to this bin (2):
- LOC115952558 (glucosamine 6-phosphate N-acetyltransferase-like)
- LOC115952380 (glucosamine 6-phosphate N-acetyltransferase-like)

Identifier: 3.13.9.1.2
Parent bin: Carbohydrate metabolism > nucleotide sugar biosynthesis > UDP-N-acetylglucosamine biosynthesis > de novo biosynthesis
